Siroheme biosynthesis in Anaerovirgula multivorans

Class: Porphyrin-containing compound metabolism. Proteins placed by automatic annotation (unreviewed entries).

Sub-pathway: sirohydrochlorin from precorrin-2
Step 1 of 1: precorrin-2 dehydrogenase (EC 1.3.1.76). Genes: SAMN05446037_1010136 (A0A239EPG5)
  precorrin-2 + NAD(+) = sirohydrochlorin + NADH + 2 H(+) [RHEA:15613]
